EMBL GEMs Methylocapsa palsarum NE2: Histidine metabolism
Organism: Methylocapsa palsarum NE2
10 reactions and 12 genes.
The model file names no subsystems; reactions are grouped by the subsystem or pathway that their identifiers have in BiGG, VMH, KEGG or MetaCyc, so a group may be only a fragment of its pathway.

1. Histidinol-phosphatase, EC 3.1.3.15
   H2O + L-Histidinol phosphate → L-Histidinol + Phosphate  (cytosol)
   Genes: WP_091675938.1 or WP_091681717.1

2. Histidinol dehydrogenase, EC 1.1.1.23
   H2O + L-Histidinol + 2 Nicotinamide adenine dinucleotide → 3 H+ + L-Histidine + 2 Nicotinamide adenine dinucleotide - reduced  (cytosol)
   Genes: WP_091680236.1

3. N-Formyl-L-glutamate amidohydrolase, EC 3.5.1.68
   H2O + N-Formyl-L-glutamate → Formate + L-Glutamate + 2 H+  (cytosol)
   Genes: WP_091677553.1

4. Phosphoribosylpyrophosphate synthetase, EC 2.7.6.1
   ATP + Alpha-D-Ribose 5-phosphate ⇌ AMP + H+ + 5-Phospho-alpha-D-ribose 1-diphosphate  (cytosol)
   Genes: WP_091681947.1

5. ATP phosphoribosyltransferase, EC 2.4.2.17
   ATP + 5-Phospho-alpha-D-ribose 1-diphosphate → Diphosphate + 1-(5-Phosphoribosyl)-ATP  (cytosol)
   Genes: WP_091678073.1

6. Phosphoribosyl-ATP pyrophosphatase, EC 3.6.1.31
   H2O + 1-(5-Phosphoribosyl)-ATP → H+ + Diphosphate + 1-(5-Phosphoribosyl)-AMP  (cytosol)
   Genes: WP_091675956.1

7. Phosphoribosyl-AMP cyclohydrolase, EC 3.5.4.19
   H2O + 1-(5-Phosphoribosyl)-AMP → 1-(5-Phosphoribosyl)-5-[(5-phosphoribosylamino)methylideneamino]imidazole-4-carboxamide  (cytosol)
   Genes: WP_091675956.1 or WP_091685629.1

8. 1-(5-phosphoribosyl)-5-[(5-phosphoribosylamino)methylideneamino)imidazole-4-carboxamide isomerase, EC 5.3.1.16
   1-(5-Phosphoribosyl)-5-[(5-phosphoribosylamino)methylideneamino]imidazole-4-carboxamide ⇌ 5-[(5-phospho-1-deoxyribulos-1-ylamino)methylideneamino]-1-(5-phosphoribosyl)imidazole-4-carboxamide  (cytosol)
   Genes: WP_091675811.1 or WP_091677309.1

9. Imidazole-glycerol-3-phosphate synthase, EC 4.1.3.-
   L-Glutamine + 5-[(5-phospho-1-deoxyribulos-1-ylamino)methylideneamino]-1-(5-phosphoribosyl)imidazole-4-carboxamide → 5-Amino-1-(5-Phospho-D-ribosyl)imidazole-4-carboxamide + D-erythro-1-(Imidazol-4-yl)glycerol 3-phosphate + L-Glutamate + H+  (cytosol)
   Genes: WP_091675947.1 and WP_091675952.1

10. Imidazoleglycerol-phosphate dehydratase, EC 4.2.1.19
   D-erythro-1-(Imidazol-4-yl)glycerol 3-phosphate → H2O + 3-(Imidazol-4-yl)-2-oxopropyl phosphate  (cytosol)
   Genes: WP_091675938.1

Genes: WP_091678073.1, WP_091680236.1, WP_091675938.1, WP_091681717.1, WP_091675947.1, WP_091675952.1, WP_091677553.1, WP_091675956.1, WP_091685629.1, WP_091675811.1, WP_091677309.1, WP_091681947.1